L-arginine biosynthesis in Tulasnella calospora MUT 4182

Class: Amino-acid biosynthesis. Proteins placed by automatic annotation (unreviewed entries).

Sub-pathway: N(2)-acetyl-L-ornithine from L-glutamate
Step 1 of 4: amino-acid N-acetyltransferase (EC 2.3.1.1). Genes: M407DRAFT_243434 (A0A0C3L0H7)
  L-glutamate + acetyl-CoA = N-acetyl-L-glutamate + CoA + H(+) [RHEA:24292]
Step 1 of 4: amino-acid N-acetyltransferase (EC 2.3.1.1); glutamate N-acetyltransferase (EC 2.3.1.35). Genes: M407DRAFT_241588 (A0A0C3QIR2)
  L-glutamate + acetyl-CoA = N-acetyl-L-glutamate + CoA + H(+) [RHEA:24292]
  N(2)-acetyl-L-ornithine + L-glutamate = N-acetyl-L-glutamate + L-ornithine [RHEA:15349]
Step 2 of 4: acetylglutamate kinase (EC 2.7.2.8). Genes: M407DRAFT_26881 (A0A0C3KQJ9), M407DRAFT_13871 (A0A0C3QJR1)
  N-acetyl-L-glutamate + ATP = N-acetyl-L-glutamyl 5-phosphate + ADP [RHEA:14629]

Not placed at a step:
Other members. Genes: M407DRAFT_3554 (A0A0C3QMB3)
